One subsystem of EMBL GEMs Haliscomenobacter hydrossis DSM 1100, a genome-scale metabolic model of Haliscomenobacter hydrossis DSM 1100: 3 reactions and 5 genes.
The model file names no subsystems; reactions are grouped by the subsystem or pathway that their identifiers have in BiGG, VMH, KEGG or MetaCyc, so a group may be only a fragment of its pathway.

1. Pyruvate carboxylase, EC 6.4.1.1
   ATP + Bicarbonate + Pyruvate → ADP + H+ + Oxaloacetate + Phosphate  (cytosol)
   Genes: WP_013764013.1 or WP_013766703.1

2. Pyruvate dehydrogenase (dihydrolipoamide dehydrogenase) reversible, EC 1.8.1.4
   NAD+ + Dihydrolipoamide → H+ + NADH + Lipoamide  (cytosol)
   Genes: WP_013765752.1 or WP_013768230.1

3. Oxoglutarate dehydrogenase (lipoamide), EC 1.2.4.2
   2-Oxoglutarate + H+ + Lipoamide ⇌ CO2 + S Succinyldihydrolipoamide  (cytosol)
   Genes: WP_013766658.1

Genes: WP_013766658.1, WP_013764013.1, WP_013766703.1, WP_013765752.1, WP_013768230.1

Subsystem: TCA cycle